Na+-translocating Fd:NADH oxidoreductase in Arcobacter nitrofigilis DSM 7299

Genome GCF_000092245.1 (Campylobacterota); 1 of 6 orthologous groups present.

- RnfB, Na+-translocating ferredoxin:NAD+ oxidoreductase RNF, RnfB subunit (COG2878; EC 7.2.1.2): ARNIT_RS04860 (WP_013134778.1, 557 aa), ARNIT_RS11205 (WP_013136050.1, 84 aa)
Not found in this genome: RnfA (COG4657), RnfC (COG4656), RnfD (COG4658), RnfE (COG4660), RnfG (COG4659)
